MapMan bin: RNA processing > organelle machinery > pre-mRNA splicing > mitochondrial RNA splicing > group-II intron splicing > RNA helicase (PMH)
Species: Oryza sativa ssp. japonica
Database: MapMan bin assignment (PLAZA 5.0)
Identifier: 16.11.4.2.1.4
Parent bin: RNA processing > organelle machinery > pre-mRNA splicing > mitochondrial RNA splicing > group-II intron splicing

Genes assigned to this bin (1):
- LOC4352769 (DEAD-box ATP-dependent RNA helicase 9-like)
